Organism: Kibdelosporangium phytohabitans. Proteins placed by automatic annotation (unreviewed entries).

Sub-pathway: cob(II)yrinate a,c-diamide from precorrin-2 (aerobic route)
Step 9 of 10: hydrogenobyrinic acid a,c-diamide synthase (glutamine-hydrolyzing) (EC 6.3.5.9). Genes: cobB (AOZ06_33215, A0A0N9IFD4)
  hydrogenobyrinate + 2 L-glutamine + 2 ATP + 2 H2O = hydrogenobyrinate a,c-diamide + 2 L-glutamate + 2 ADP + 2 phosphate + 2 H(+) [RHEA:12544]

Sub-pathway: adenosylcobalamin from cob(II)yrinate a,c-diamide
Step 2 of 7: corrinoid adenosyltransferase (EC 2.5.1.17). Genes: AOZ06_46265 (A0A0N9IAW7)
  2 cob(II)alamin + reduced [electron-transfer flavoprotein] + 2 ATP = 2 adenosylcob(III)alamin + 2 triphosphate + oxidized [electron-transfer flavoprotein] + 3 H(+) [RHEA:28671]
  2 cob(II)yrinate a,c diamide + reduced [electron-transfer flavoprotein] + 2 ATP = 2 adenosylcob(III)yrinate a,c-diamide + 2 triphosphate + oxidized [electron-transfer flavoprotein] + 3 H(+) [RHEA:11528]
Step 5 of 7: adenosylcobinamide-phosphate guanylyltransferase (EC 2.7.7.62); adenosylcobinamide kinase (EC 2.7.1.156). Genes: AOZ06_13410 (A0A0N9IE34)
  adenosylcob(III)inamide phosphate + GTP + H(+) = adenosylcob(III)inamide-GDP + diphosphate [RHEA:22712]
  adenosylcob(III)inamide + GTP = adenosylcob(III)inamide phosphate + GDP + H(+) [RHEA:15765]
  adenosylcob(III)inamide + ATP = adenosylcob(III)inamide phosphate + ADP + H(+) [RHEA:15769]
Step 7 of 7: adenosylcobinamide-GDP ribazoletransferase (EC 2.7.8.26). Genes: cobS (AOZ06_13420, A0A0N9HWE4)
  alpha-ribazole 5'-phosphate + adenosylcob(III)inamide-GDP = adenosylcob(III)alamin 5'-phosphate + GMP + H(+) [RHEA:23560]
  alpha-ribazole + adenosylcob(III)inamide-GDP = adenosylcob(III)alamin + GMP + H(+) [RHEA:16049]

Not placed at a step:
Other members. Genes: AOZ06_33720 (A0A0N7F4E2), AOZ06_33715 (A0A0N9HV36), cobD (AOZ06_07335, A0A0N9HX81), AOZ06_33210 (A0A0N9I589), cobQ (AOZ06_33240, A0A0N9I5C2), AOZ06_33705 (A0A0N9I5I9), AOZ06_33710 (A0A0N9I957), cobH (AOZ06_33700, A0A0N9I9M1), AOZ06_44415 (A0A0N9IA86)

Pathway: adenosylcobalamin biosynthesis (cofactor biosynthesis) in Kibdelosporangium phytohabitans.
